AMP biosynthesis via de novo pathway in Haloplanus salinus

Class: Purine metabolism. Proteins placed by automatic annotation (unreviewed entries).

Sub-pathway: AMP from IMP
Step 1 of 2: adenylosuccinate synthase (EC 6.3.4.4). Genes: purA (DU504_03675, A0A368N8Z9)
  IMP + L-aspartate + GTP = N(6)-(1,2-dicarboxyethyl)-AMP + GDP + phosphate + 2 H(+) [RHEA:15753]
Step 2 of 2: adenylosuccinate lyase (EC 4.3.2.2). Genes: DU504_00090 (A0A368N5M0)
  N(6)-(1,2-dicarboxyethyl)-AMP = fumarate + AMP [RHEA:16853]
  (2S)-2-[5-amino-1-(5-phospho-beta-D-ribosyl)imidazole-4-carboxamido]succinate = 5-amino-1-(5-phospho-beta-D-ribosyl)imidazole-4-carboxamide + fumarate [RHEA:23920]
